Target: Plrg1
Organism: Mus musculus (translated from human by orthology)
Identifier: Q922V4
Protein name: Pleiotropic regulator 1

Regulation collected from pathway and interaction resources:
1. Wee1 (Wee1-like protein kinase) inhibits Plrg1 [SIGNOR; PMID 33450002]
2. Signalling regulators without a cited paper, each acts on Plrg1: Chek1 [HPRD, PhosphoSite, iPTMnet]
3. Cdc5l (Cell division cycle 5-like protein) induces transcription of Plrg1 [ARACNe-GTEx, TRRUST, DoRothEA confidence D; PMID 11544257]
4. E2f4 (Transcription factor E2F4) regulates transcription of Plrg1 [HTRIdb; PMID 17531812]
5. Phosphorylation at Ser119 by Chek1 [HPRD, PhosphoSite]
6. Binding partners, no direction known: Bcas2 [HINT, IntAct, SPIKE; PMID 17353931, 20176811, 33961781, 36867703, 17145710]; Cdc5l [BioGRID, HINT, HPRD, IntAct, Lit-BM-17, SPIKE; PMID 14576297, 11544257, 17353931, 20176811, 20467437, 33961781, 36867703, 11101529, 17145710]; Prpf19 [HINT, IntAct, SPIKE; PMID 17353931, 33961781, 35271311, 36867703, 20176811, 17145710]